# Protein translocation > nucleus > nucleocytoplasmic transport > nuclear pore complex (NPC) > central subcomplex > nucleoporin (NUP54)

Organism: Populus trichocarpa
Source: MapMan bin assignment (PLAZA 5.0)

Genes assigned to this bin (2):
- LOC18101625 (nuclear pore complex protein NUP54)
- LOC7477029 (nuclear pore complex protein NUP54)

Identifier: 23.5.1.1.6.4
Parent bin: Protein translocation > nucleus > nucleocytoplasmic transport > nuclear pore complex (NPC) > central subcomplex
